Lipid IV(A) biosynthesis in Teichococcus deserti

Class: Glycolipid biosynthesis. Proteins placed by automatic annotation (unreviewed entries).

Sub-pathway: lipid IV(A) from (3R)-3-hydroxytetradecanoyl-[acyl-carrier-protein] and UDP-N-acetyl-alpha-D-glucosamine
Step 2 of 6: UDP-3-O-acyl-N-acetylglucosamine deacetylase (EC 3.5.1.108). Genes: lpxC (BKE38_29270, A0A1V2GU64)
  a UDP-3-O-[(3R)-3-hydroxyacyl]-N-acetyl-alpha-D-glucosamine + H2O = a UDP-3-O-[(3R)-3-hydroxyacyl]-alpha-D-glucosamine + acetate [RHEA:67816]
Step 6 of 6: tetraacyldisaccharide 4'-kinase (EC 2.7.1.130). Genes: lpxK (BKE38_24975, A0A1V2GVF8)
  a lipid A disaccharide + ATP = a lipid IVA + ADP + H(+) [RHEA:67840]
